Organism: Flaviaesturariibacter aridisoli. Proteins placed by automatic annotation (unreviewed entries).

Member: UDP-3-O-(3-hydroxymyristoyl)glucosamine N-acyltransferase (EC 2.3.1.191). Genes: lpxD (E0486_04820, A0A4R4E795)
  a UDP-3-O-[(3R)-3-hydroxyacyl]-alpha-D-glucosamine + a (3R)-hydroxyacyl-[ACP] = a UDP-2-N,3-O-bis[(3R)-3-hydroxyacyl]-alpha-D-glucosamine + holo-[ACP] + H(+) [RHEA:53836]

Pathway: LPS lipid A biosynthesis (bacterial outer membrane biogenesis) in Flaviaesturariibacter aridisoli.
